Organism: Asparagus officinalis
Source: MapMan bin assignment (PLAZA 5.0)

Genes assigned to this bin (1):
- evm.TU.AsparagusV1_01.3286.V1.1

MapMan bin: Cytoskeleton organisation > actin and tubulin folding > CCT chaperonin folding complex > subunit gamma (CCT3)
Identifier: 20.3.1.3
Parent bin: Cytoskeleton organisation > actin and tubulin folding > CCT chaperonin folding complex
